A KEGG organism pathway
Organism: Leptospira milleri (Prokaryotes > Bacteria > Spirochaetota > Leptospira)
Genes are placed on KEGG's reference pathway by orthology. The organism may not use every step.
Only part of this genome's gene assignments is listed here.

Genes
mnmA (AB3N58_05985): tRNA-uridine 2-sulfurtransferase [K00566; EC 2.8.1.13]

Name of this pathway: Sulfur relay system - Leptospira milleri
KEGG pathway lmil04122
Class: Genetic Information Processing > Folding, sorting and degradation

Ubiquitin and ubiquitin-like proteins (Ubls) are signalling messengers that control many cellular functions, such as cell proliferation, apoptosis, and DNA repair. It is suggested that Ub-protein modification evolved from prokaryotic sulfurtransfer systems. Molybdenum cofactor (Moco) and thiamin are sulfur-containing cofactors whose biosynthesis includes a key sulfur transfer step that uses unique sulfur carrier proteins, MoaD and ThiS. Ubiquitin, MoaD, and ThiS are all structurally related proteins whose C-termini are activated through adenylation by homologous E1-like enzymes. s2T biosynthesis may share similar chemistry with Moco and thiamin synthesis. In Saccharomyces cerevisiae, Urm1 and Uba4 function as part of a ubl protein conjugation system, though they have sequence homology to bacterial sulfur-transfer enzymes and the ability to function in sulfur transfer.
